L-valine biosynthesis in Alistipes communis

Class: Amino-acid biosynthesis. Proteins placed by automatic annotation (unreviewed entries).

Sub-pathway: L-valine from pyruvate
Step 1 of 4: acetolactate synthase (EC 2.2.1.6). Genes: ilvB (A5CBH24_18160, A0A4Y1WTS4), ilvH (A5CBH24_18150, A0A4Y1XPK9)
  2 pyruvate + H(+) = (2S)-2-acetolactate + CO2 [RHEA:25249]
Step 3 of 4: dihydroxy-acid dehydratase (EC 4.2.1.9). Genes: ilvD (A5CBH24_18170, A0A4Y1WVP2)
  (2R,3R)-2,3-dihydroxy-3-methylpentanoate = (S)-3-methyl-2-oxopentanoate + H2O [RHEA:27694]
  (2R)-2,3-dihydroxy-3-methylbutanoate = 3-methyl-2-oxobutanoate + H2O [RHEA:24809]
Step 4 of 4: branched-chain-amino-acid transaminase (EC 2.6.1.42). Genes: A5CBH24_11140 (A0A4Y1WRV6)
  L-isoleucine + 2-oxoglutarate = (S)-3-methyl-2-oxopentanoate + L-glutamate [RHEA:24801]
  L-valine + 2-oxoglutarate = 3-methyl-2-oxobutanoate + L-glutamate [RHEA:24813]
  L-leucine + 2-oxoglutarate = 4-methyl-2-oxopentanoate + L-glutamate [RHEA:18321]

Not placed at a step:
Other members. Genes: A5CBH24_18140 (A0A4Y1WU02)
